One subsystem of 16bestgem Heterosigma akashiwo, a genome-scale metabolic model of Heterosigma akashiwo: 7 reactions and 22 genes.

1. Carbon-dioxide:L-glutamine amido-ligase (ADP-forming,
   2 ATP + L-glutamine + hydrogencarbonate + H2O => L-glutamate + carbamoyl phosphate + 2 ADP + phosphate + 2 H+  (cytosol)
   Genes: (H_akashiwo_Contig297_17_3) or (H_akashiwo_Contig1302_1_1) or (H_akashiwo_Contig1241_2_1 and H_akashiwo_Contig1322_5_1) or (H_akashiwo_Contig1941_4_2 and H_akashiwo_Contig1915_1_1) or (H_akashiwo_Contig173_2_1) or (H_akashiwo_Contig152_5_1)

2. Acetyl-CoA:L-glutamate N-acetyltransferase
   L-glutamate + acetyl-CoA <=> H+ + N-acetyl-L-glutamate + CoA  (cytosol)
   Genes: (H_akashiwo_Contig23_32_1) or (H_akashiwo_Contig8_151_1) or (H_akashiwo_Contig17_55_1)

3. ATP:N-acetyl-L-glutamate 5-phosphotransferase
   N-acetyl-L-glutamate + ATP <=> N-acetylglutamyl-phosphate + ADP  (cytosol)
   Genes: (H_akashiwo_Contig202_10_1) or (H_akashiwo_Contig17_55_1) or (H_akashiwo_Contig286_13_1)

4. N-Acetyl-L-glutamate-5-semialdehyde:NADP+ 5-oxidoreductase
   N-acetyl-L-glutamate 5-semialdehyde + NADP+ + phosphate <=> H+ + N-acetylglutamyl-phosphate + NADPH  (cytosol)
   Genes: (H_akashiwo_Contig17_55_1) or (H_akashiwo_Contig620_3_2 and H_akashiwo_Contig599_11_1) or (H_akashiwo_Contig202_10_1) or (H_akashiwo_Contig47_6_4)

5. N-acetyl-L-citrulline amidohydrolase
   N-acetyl-L-citrulline + H2O => L-citrulline + acetate  (cytosol)
   Genes: (H_akashiwo_Contig1191_10_1 and H_akashiwo_Contig853_1_1) or (H_akashiwo_Contig2149_1_1)

6. L-Citrulline:L-aspartate ligase (AMP-forming)
   L-aspartate + L-citrulline + ATP => H+ + L-arginino-succinate + diphosphate + AMP  (cytosol)
   Genes: H_akashiwo_Contig8_53_1

7. N-(L-Argininosuccinate) arginie-lyase
   L-arginino-succinate <=> L-arginine + fumarate  (cytosol)
   Genes: (H_akashiwo_Contig1644_1_1) or (H_akashiwo_Contig971_2_1)

Genes: H_akashiwo_Contig202_10_1, H_akashiwo_Contig17_55_1, H_akashiwo_Contig286_13_1, H_akashiwo_Contig1644_1_1, H_akashiwo_Contig971_2_1, H_akashiwo_Contig8_53_1, H_akashiwo_Contig297_17_3, H_akashiwo_Contig1302_1_1, H_akashiwo_Contig1241_2_1, H_akashiwo_Contig1322_5_1, H_akashiwo_Contig1941_4_2, H_akashiwo_Contig1915_1_1, H_akashiwo_Contig173_2_1, H_akashiwo_Contig152_5_1, H_akashiwo_Contig620_3_2, H_akashiwo_Contig599_11_1, H_akashiwo_Contig47_6_4, H_akashiwo_Contig23_32_1, H_akashiwo_Contig8_151_1, H_akashiwo_Contig1191_10_1, H_akashiwo_Contig853_1_1, H_akashiwo_Contig2149_1_1

Subsystem: L-arginine biosynthesis III (via N-acetyl-L-citrulline)